# Mycolic acid biosynthesis - Aerococcus sp. Group 1
KEGG pathway aur00074
Organism: Aerococcus sp. Group 1 (Prokaryotes > Bacteria > Bacilli > Aerococcus)
The steps and any description are KEGG's general ones. This genome's genes are matched to them by orthology.
Only part of this genome's gene assignments is listed here.
Class: Metabolism > Lipid metabolism

Mycolic acids are alpha-alkyl, beta-hydroxy long-chain fatty acids, which are essential components of the cell walls of mycobacteria and related bacteria such as Nocardia and Rhodococcus. The structures of mycolic acids are composed of a meromycolic chain and an alpha-branch. Functional groups and carbon chain lengths vary depending on the genus, species and strain levels of bacteria. Corynebacteria also synthesize mycolic acids, called corynomycolic acids, which are shorter and less modified than mycobacterial mycolic acids. In mycobacteria, the biosynthetic pathway starts with de novo synthesis and elongation of fatty acids by FAS I and FAS II, respectively. FAS II products undergo further elongation, desaturation and modification to produce meromycolic acids, while carboxylation of very-long-chain acyl-CoA further elongated by FAS I yields carboxyacyl-CoA (alpha-branch). Mycolic beta-ketoester formed by condensation of the activated meromycolic chain and the carboxylated acyl chain, upon reduction, leads to the mature mycolate, TMM (trehalose monomycolate). Mycolyltransferase (Ag85) then catalyzes the transfer of a mycolate from TMM to the cell wall arabinogalactan and to other TMMs to form mAGP and TDM (trehalose dimycolate), respectively.

## Reactions
* Malonyl-CoA + Acyl-carrier protein => Malonyl-[acyl-carrier protein]. Malonyl-CoA + Acyl-carrier protein <=> CoA + Malonyl-[acyl-carrier protein] (R01626, EC 2.3.1.39). Catalysed by [acyl-carrier-protein] S-malonyltransferase: fabD (HMPREF9243_0980).
* Apo-[acyl-carrier protein] => Acyl-carrier protein. CoA + Apo-[acyl-carrier protein] <=> Adenosine 3',5'-bisphosphate + Acyl-carrier protein (R01625, EC 2.7.8.7). Catalysed by holo-[acyl-carrier protein] synthase: acpS (HMPREF9243_0464).
